Solute transport > carrier-mediated transport > DMT superfamily > NST-TPT group > nucleotide sugar transporter (UAfT)
Carpinus fangiana, MapMan bin assignment (PLAZA 5.0)

Identifier: 24.2.1.1.10
Parent bin: Solute transport > carrier-mediated transport > DMT superfamily > NST-TPT group

Genes assigned to this bin (5):
Cfa022716 Cfa013163 Cfa003364 Cfa015724 Cfa019446
